Organism: Tripterygium wilfordii
Source: MapMan bin assignment (PLAZA 5.0)

Genes assigned to this bin (3):
- TWI12G0239
- TWI18G0079
- TWI75G1811

MapMan bin: Vesicle trafficking > post-Golgi trafficking > clathrin coated vesicle (CCV) machinery > CCV accessory factor activities > regulatory protein (MTV1)
Identifier: 22.3.1.8.3
Parent bin: Vesicle trafficking > post-Golgi trafficking > clathrin coated vesicle (CCV) machinery > CCV accessory factor activities
